Organism: Punica granatum
Source: MapMan bin assignment (PLAZA 5.0)

Genes assigned to this bin (2):
- PGR031G2576
- PGR102G1156

MapMan bin: Lipid metabolism > glycerolipid biosynthesis > phosphatidylcholine > choline homeostasis > choline kinase
Identifier: 5.2.5.5.2
Parent bin: Lipid metabolism > glycerolipid biosynthesis > phosphatidylcholine > choline homeostasis
